Organism: Actinidia chinensis
Source: MapMan bin assignment (PLAZA 5.0)

Genes assigned to this bin (1):
- Actinidia37069

MapMan bin: Clade-specific metabolism > Brassicaceae > glucosinolate degradation > nitrilase
Identifier: 30.1.2.5
Parent bin: Clade-specific metabolism > Brassicaceae > glucosinolate degradation
